Pyridoxal 5'-phosphate salvage in Jejuia pallidilutea

Class: Cofactor metabolism. Proteins placed by automatic annotation (unreviewed entries).

Sub-pathway: pyridoxal 5'-phosphate from pyridoxine 5'-phosphate
Step 1 of 1: pyridoxal 5'-phosphate synthase (EC 1.4.3.5). Genes: pdxH (JCM19538_1243, A0A090VW64)
  pyridoxine 5'-phosphate + O2 = pyridoxal 5'-phosphate + H2O2 [RHEA:15149]
  pyridoxamine 5'-phosphate + O2 + H2O = pyridoxal 5'-phosphate + H2O2 + NH4(+) [RHEA:15817]
